A KEGG organism pathway
Organism: Bacillus cabrialesii (Prokaryotes > Bacteria > Bacilli > Bacillus)
The steps and any description are KEGG's general ones. This genome's genes are matched to them by orthology.

Reaction sequence 1 (genes listed for only part of it)
1. D-Glucose 1-phosphate => UDP-glucose. UTP + D-Glucose 1-phosphate <=> Diphosphate + UDP-glucose (R00289, EC 2.7.7.9). Catalysed by UTP--glucose-1-phosphate uridylyltransferase: galU (EFK13_10040), EFK13_15680, galU (EFK13_18345).
2. UDP-glucose => Amylose. Reaction R00292. No gene is listed for this step.
3. From the substrate of step 1: D-Glucose 1-phosphate => ADP-glucose. ATP + D-Glucose 1-phosphate <=> Diphosphate + ADP-glucose (R00948, EC 2.7.7.27). Catalysed by glucose-1-phosphate adenylyltransferase: glgD (EFK13_15735), EFK13_15740.
4. ADP-glucose => Amylose. ADP-glucose + Amylose <=> ADP + Amylose (R02421, EC 2.4.1.21). Catalysed by starch synthase: glgA (EFK13_15730).
5. Amylose <=> Starch (R02110, EC 2.4.1.18). Catalysed by 1,4-alpha-glucan branching enzyme: glgB (EFK13_15745).

Reaction sequence 2
1. Starch => D-Glucose 1-phosphate. Starch + Orthophosphate <=> Amylose + D-Glucose 1-phosphate (R02111, EC 2.4.1.1). Catalysed by glycogen phosphorylase: glgP (EFK13_15725); pullulanase: pulA (EFK13_15220).
2. D-Glucose 1-phosphate <=> D-Glucose 6-phosphate (R08639, EC 5.4.2.2). Catalysed by phosphoglucomutase: pgcA (EFK13_05300).

Further reactions
D-Glucose 1-phosphate => CDP-glucose. CTP + D-Glucose 1-phosphate <=> Diphosphate + CDP-glucose (R00956, EC 2.7.7.33). Catalysed by glucose-1-phosphate cytidylyltransferase: EFK13_04190.
D-Glucose => D-Glucose 6-phosphate. ATP + D-Glucose <=> ADP + D-Glucose 6-phosphate (R00299, EC 2.7.1.2). Catalysed by glucokinase: glcK (EFK13_12640).
beta-D-Glucose 1-phosphate <=> D-Glucose 6-phosphate (R11310, EC 5.4.2.6). Catalysed by beta-phosphoglucomutase: pgmB (EFK13_17745).
D-Glucose 6-phosphate <=> D-Fructose 6-phosphate (R00771, EC 5.3.1.9). Catalysed by glucose-6-phosphate isomerase: EFK13_16080.
alpha,alpha'-Trehalose 6-phosphate => D-Glucose + D-Glucose 6-phosphate. H2O + alpha,alpha'-Trehalose 6-phosphate <=> D-Glucose + D-Glucose 6-phosphate (R00837, EC 3.2.1.122, 3.2.1.93). Catalysed by trehalose-6-phosphate hydrolase: treC (EFK13_04435); maltose-6'-phosphate glucosidase: glvA (EFK13_04620).
alpha,alpha-Trehalose => alpha,alpha'-Trehalose 6-phosphate. alpha,alpha-Trehalose + Protein N(pi)-phospho-L-histidine <=> alpha,alpha'-Trehalose 6-phosphate + Protein histidine (R02780, EC 2.7.1.201). Catalysed by sugar PTS system EIIA component: EFK13_11275; trehalose PTS system EIIBC or EIIBCA component: treP (EFK13_04430).
Cellobiose => 6-Phospho-beta-D-glucosyl-(1,4)-D-glucose. Protein N(pi)-phospho-L-histidine + Cellobiose <=> Protein histidine + 6-Phospho-beta-D-glucosyl-(1,4)-D-glucose (R11172, EC 2.7.1.205). Catalysed by cellobiose PTS system EIIA component: EFK13_03430, licA (EFK13_19840); cellobiose PTS system EIIB component: EFK13_03425, licB (EFK13_19850); cellobiose PTS system EIIC component: celB (EFK13_03435), celB (EFK13_19750), celB (EFK13_19845).
6-Phospho-beta-D-glucosyl-(1,4)-D-glucose => D-Glucose 6-phosphate + D-Glucose. 6-Phospho-beta-D-glucosyl-(1,4)-D-glucose + H2O <=> D-Glucose + D-Glucose 6-phosphate (R00839, EC 3.2.1.86). Catalysed by 6-phospho-beta-glucosidase: licH (EFK13_19835); 6-phospho-beta-glucosidase: bglC (EFK13_02125), EFK13_03440, EFK13_20100, bglH (EFK13_20190).
Cellulose => Cellodextrin. Cellulose + H2O <=> Cellulose + Cellodextrin (R11307, EC 3.2.1.4). Catalysed by endoglucanase: EFK13_10005.
Cellodextrin <=> Cellobiose (R11308, EC 3.2.1.4). Catalysed by endoglucanase: EFK13_10005.
Starch <=> Dextrin + Maltose (R02112, EC 3.2.1.1, 3.2.1.133). Catalysed by alpha-amylase: EFK13_01915; cyclomaltodextrinase / maltogenic alpha-amylase / neopullulanase: EFK13_17780.
Maltose => D-Glucose. Maltose + H2O <=> 2 D-Glucose (R00028, EC 3.2.1.20). Catalysed by alpha-glucosidase: EFK13_16040.
Maltose => D-Glucose + beta-D-Glucose 1-phosphate. Maltose + Orthophosphate <=> D-Glucose + beta-D-Glucose 1-phosphate (R01555, EC 2.4.1.8). Catalysed by maltose phosphorylase: EFK13_17755.
Maltose => Maltose 6'-phosphate. Protein N(pi)-phospho-L-histidine + Maltose <=> Protein histidine + Maltose 6'-phosphate (R04111, EC 2.7.1.208). Catalysed by alpha-glucoside PTS system EIICB component: malP (EFK13_04630); sugar PTS system EIIA component: EFK13_11275.
Maltose 6'-phosphate => D-Glucose + D-Glucose 6-phosphate. H2O + Maltose 6'-phosphate <=> D-Glucose + D-Glucose 6-phosphate (R00838, EC 3.2.1.122). Catalysed by maltose-6'-phosphate glucosidase: glvA.
Dextrin => D-Glucose. Dextrin + H2O <=> D-Glucose + Dextrin (R01791, EC 3.2.1.10). Catalysed by oligo-1,6-glucosidase: EFK13_01815, EFK13_17750.
Cyclomaltodextrin => Maltodextrin. Cyclomaltodextrin + H2O <=> Maltodextrin (R03122, EC 3.2.1.54). Catalysed by cyclomaltodextrinase / maltogenic alpha-amylase / neopullulanase: EFK13_17780.
Maltodextrin => Maltose. Maltodextrin + H2O <=> Maltose (R11262, EC 3.2.1.1, 3.2.1.133). Catalysed by alpha-amylase: EFK13_01915; cyclomaltodextrinase / maltogenic alpha-amylase / neopullulanase: EFK13_17780.
Sucrose => D-Glucose + D-Fructose. Sucrose + H2O <=> D-Fructose + D-Glucose (R00801, EC 3.2.1.10, 3.2.1.20, 3.2.1.26). Catalysed by oligo-1,6-glucosidase: EFK13_01815, EFK13_17750; alpha-glucosidase: EFK13_16040; beta-fructofuranosidase: EFK13_13570, sacA (EFK13_19570).
D-Fructose => D-Fructose 6-phosphate. ATP + D-Fructose <=> ADP + D-Fructose 6-phosphate (R00760, EC 2.7.1.4). Catalysed by fructokinase: EFK13_03450, EFK13_03600.
Sucrose => Sucrose 6-phosphate. Sucrose + Protein N(pi)-phospho-L-histidine <=> Sucrose 6-phosphate + Protein histidine (R00811, EC 2.7.1.211). Catalysed by sucrose PTS system EIIBCA or EIIBC component: EFK13_01145, scrA (EFK13_19575), sacX (EFK13_19760).
Sucrose 6-phosphate => D-Fructose + D-Glucose 6-phosphate. Sucrose 6-phosphate + H2O <=> D-Fructose + D-Glucose 6-phosphate (R03921, EC 3.2.1.26). Catalysed by beta-fructofuranosidase: EFK13_13570, sacA.
Isomaltose => D-Glucose. Isomaltose + H2O <=> alpha-D-Glucose + D-Glucose (R01718, EC 3.2.1.10). Catalysed by oligo-1,6-glucosidase: EFK13_01815, EFK13_17750.
Sucrose => Levan + D-Glucose. D-Glucose + Levan <=> Sucrose + Levan (R05140, EC 2.4.1.10). Catalysed by levansucrase: sacB (EFK13_17675).
Levan <=> Levanbiose (R11311, EC 3.2.1.65). Catalysed by levanase: EFK13_17680.

This pathway is Starch and sucrose metabolism - Bacillus cabrialesii.
KEGG pathway bcab00500
Class: Metabolism > Carbohydrate metabolism

Modules complete in this genome
Glycogen biosynthesis, glucose-1P => glycogen/starch (M00854)
